Organism: Pseudomonas brassicacearum. Proteins placed by automatic annotation (unreviewed entries).

Sub-pathway: spermidine from putrescine
Step 1 of 1: spermidine synthase (EC 2.5.1.16). Genes: speE (BK659_20650, A0A423H3A3), speE (BK660_15945, A0A423I537)
  S-adenosyl 3-(methylsulfanyl)propylamine + putrescine = S-methyl-5'-thioadenosine + spermidine + H(+) [RHEA:12721]

Pathway: spermidine biosynthesis (amine and polyamine biosynthesis) in Pseudomonas brassicacearum.
